Organism: Amborella trichopoda
Source: MapMan bin assignment (PLAZA 5.0)

Genes assigned to this bin (2):
- ATR0124G018
- ATR0582G060

MapMan bin: RNA processing > RNA surveillance > mRNA deadenylation-dependent decay > mRNA deadenylation > CCR4-NOT complex > component NOT2
Identifier: 16.4.2.1.2.4
Parent bin: RNA processing > RNA surveillance > mRNA deadenylation-dependent decay > mRNA deadenylation > CCR4-NOT complex
